Chorismate biosynthesis in Roseateles asaccharophilus

Class: Metabolic intermediate biosynthesis. Proteins placed by automatic annotation (unreviewed entries).

Sub-pathway: chorismate from D-erythrose 4-phosphate and phosphoenolpyruvate
Step 1 of 7: 3-deoxy-7-phosphoheptulonate synthase (EC 2.5.1.54). Genes: DFR39_105117 (A0A4R6N790), DFR39_102583 (A0A4R6NA64)
  D-erythrose 4-phosphate + phosphoenolpyruvate + H2O = 7-phospho-2-dehydro-3-deoxy-D-arabino-heptonate + phosphate [RHEA:14717]
Step 2 of 7: 3-dehydroquinate synthase (EC 4.2.3.4). Genes: aroB (DFR39_105167, A0A4R6N7D6)
  7-phospho-2-dehydro-3-deoxy-D-arabino-heptonate = 3-dehydroquinate + phosphate [RHEA:21968]
Step 3 of 7: 3-dehydroquinate dehydratase (EC 4.2.1.10). Genes: aroQ (DFR39_105241, A0A4R6N2R9)
  3-dehydroquinate = 3-dehydroshikimate + H2O [RHEA:21096]
Step 4 of 7: shikimate dehydrogenase (NADP(+)) (EC 1.1.1.25). Genes: aroE (DFR39_105245, A0A4R6N3R8)
  shikimate + NADP(+) = 3-dehydroshikimate + NADPH + H(+) [RHEA:17737]
Step 5 of 7: shikimate kinase (EC 2.7.1.71). Genes: aroK (DFR39_105166, A0A4R6N2M7)
  shikimate + ATP = 3-phosphoshikimate + ADP + H(+) [RHEA:13121]
Step 6 of 7: 3-phosphoshikimate 1-carboxyvinyltransferase (EC 2.5.1.19). Genes: aroA (DFR39_102481, A0A4R6NDZ3)
  3-phosphoshikimate + phosphoenolpyruvate = 5-O-(1-carboxyvinyl)-3-phosphoshikimate + phosphate [RHEA:21256]
Step 7 of 7: chorismate synthase (EC 4.2.3.5). Genes: aroC (DFR39_104230, A0A4R6N4D1)
  5-O-(1-carboxyvinyl)-3-phosphoshikimate = chorismate + phosphate [RHEA:21020]
